A KEGG organism pathway
Organism: Mangrovimonas cancribranchiae (Prokaryotes > Bacteria > Bacteroidota > Mangrovimonas)
The steps and any description are KEGG's general ones. This genome's genes are matched to them by orthology.
Only part of this genome's gene assignments is listed here.

Interactions and regulation (reference wiring, genes placed by orthology)
  Key: -> activation, -| inhibition, => induced expression, =| repressed expression, --- binding, -+- dissociation, ..> indirect effect, -/- lost interaction, ... state change.
  lpxA -> KDO2-lipid A

Genes
  lpxA (R3L15_05925): UDP-N-acetylglucosamine acyltransferase [K00677; EC 2.3.1.129]
  R3L15_04665: efflux RND transporter permease subunit [K18138]
  R3L15_14055: efflux RND transporter permease subunit [K18138]

Name of this pathway: Cationic antimicrobial peptide (CAMP) resistance - Mangrovimonas cancribranchiae
KEGG pathway mcaa01503
Class: Human Diseases > Drug resistance: antimicrobial

Cationic antimicrobial peptides (CAMPs) play an important role in host defense against microbial infection and are key components of the innate immune response. These are found among all classes of life ranging from prokaryotes to humans. In addition to the natural peptides, thousands of synthetic variants have been produced. CAMPs weaken the integrity of the bacterial inner and outer membranes and subsequently kill bacterial cells. On the other hand, bacteria have developed a number of mechanisms against CAMPs. These resistance mechanisms include decreased affinity to CAMPs by substitution of anionic cell surface constituents with cationic molecules; biosynthesis and crosslinking of cell envelope components; external trapping mechanisms that bind or neutralize the CAMPs by direct secretion of proteins, or the release of CAMPs binding molecules from the host cell surface; membrane efflux pumps; and production of peptidases.
